A KEGG organism pathway
Organism: Anopheles nili (Eukaryotes > Animals > Insects > Diptera)
Derived from the reference map by orthology, which does not show that the pathway is active here.
Only part of this genome's gene assignments is listed here.

[Reaction sequence 1 (genes listed for only part of it)]
1. L-Methionine => S-Adenosyl-L-methionine. Orthophosphate + Diphosphate + S-Adenosyl-L-methionine <=> ATP + L-Methionine + H2O (R00177, EC 2.5.1.6). Catalysed by S-adenosylmethionine synthetase: Sam-S (128727408).
2. S-Adenosyl-L-methionine => S-Adenosyl-L-homocysteine. Reaction R04858.
3. S-Adenosyl-L-homocysteine => L-Homocysteine. Reaction R00192.
4. L-Serine + L-Homocysteine => L-Cystathionine. L-Serine + L-Homocysteine <=> L-Cystathionine + H2O (R01290, EC 4.2.1.22). Catalysed by cystathionine beta-synthase: 128728753.

[Further reactions]
* S-Adenosyl-L-methionine => S-Adenosylmethioninamine. S-Adenosyl-L-methionine + H+ <=> S-Adenosylmethioninamine + CO2 (R00178, EC 4.1.1.50). Catalysed by S-adenosylmethionine decarboxylase: SamDC (128727468).
* S-Methyl-5-thio-D-ribose 1-phosphate <=> S-Methyl-5-thio-D-ribulose 1-phosphate (R04420, EC 5.3.1.23). Catalysed by methylthioribose-1-phosphate isomerase: 128731934.
* S-Methyl-5-thio-D-ribulose 1-phosphate => 2,3-Diketo-5-methylthiopentyl-1-phosphate. S-Methyl-5-thio-D-ribulose 1-phosphate <=> 2,3-Diketo-5-methylthiopentyl-1-phosphate + H2O (R07392, EC 4.2.1.109). Catalysed by methylthioribulose-1-phosphate dehydratase: 128728736.
* 1,2-Dihydroxy-5-(methylthio)pent-1-en-3-one => 4-Methylthio-2-oxobutanoic acid. 1,2-Dihydroxy-5-(methylthio)pent-1-en-3-one + Oxygen <=> 4-Methylthio-2-oxobutanoic acid + Formate (R07364, EC 1.13.11.54). Catalysed by 1,2-dihydroxy-3-keto-5-methylthiopentene dioxygenase: Adi1 (128725219).
* 4-Methylthio-2-oxobutanoic acid => L-Methionine. 4-Methylthio-2-oxobutanoic acid + L-Glutamate <=> L-Methionine + 2-Oxoglutarate (R07396, EC 2.6.1.5). Catalysed by tyrosine aminotransferase: Tat (128728249).
* L-Cystathionine => L-Homocysteine. L-Cystathionine + H2O <=> L-Homocysteine + Ammonia + Pyruvate (R01286, EC 4.4.1.13). Catalysed by kynurenine---oxoglutarate transaminase / cysteine-S-conjugate beta-lyase / glutamine---phenylpyruvate transaminase: Kyat (128721094).
* S-Adenosyl-L-methionine => S-Adenosyl-L-homocysteine. S-Adenosyl-L-methionine + Glycine <=> S-Adenosyl-L-homocysteine + Sarcosine (R00367, EC 2.1.1.20). Catalysed by glycine N-methyltransferase: 128730867.
* S-Adenosylmethioninamine => 5'-Methylthioadenosine. S-Adenosylmethioninamine + Spermidine <=> 5'-Methylthioadenosine + Spermine (R02869, EC 2.5.1.22). Catalysed by spermine synthase: Sms (128722998).
* 1,2-Dihydroxy-5-(methylthio)pent-1-en-3-one => 3-(Methylthio)propanoate. 1,2-Dihydroxy-5-(methylthio)pent-1-en-3-one + Oxygen <=> 3-(Methylthio)propanoate + Formate + CO (R07363, EC 1.13.11.53). Catalysed by 1,2-dihydroxy-3-keto-5-methylthiopentene dioxygenase: Adi1.
* L-Homocysteine => L-Methionine. S-Methyl-L-methionine + L-Homocysteine <=> 2 L-Methionine (R11063, EC 2.1.1.10). Catalysed by homocysteine S-methyltransferase: 128725317.
* 2-Oxobutanoate <=> (S)-2-Aminobutanoate. (S)-2-Aminobutanoate + 2-Oxoglutarate <=> 2-Oxobutanoate + L-Glutamate (R10991, EC 2.6.1.42). Catalysed by branched-chain amino acid aminotransferase: Bcat (128728635).
* (S)-2-Aminobutanoate => gamma-L-Glutamyl-L-2-aminobutyrate. ATP + L-Glutamate + (S)-2-Aminobutanoate <=> ADP + Orthophosphate + gamma-L-Glutamyl-L-2-aminobutyrate (R10993, EC 6.3.2.2). Catalysed by glutamate---cysteine ligase catalytic subunit: Gclc (128722168); glutamate---cysteine ligase regulatory subunit: Gclm (128730583).
* 2-Oxobutanoate <=> (S)-2-Aminobutanoate. L-Alanine + 2-Oxobutanoate <=> Pyruvate + (S)-2-Aminobutanoate (R10992, EC 2.6.1.44). Catalysed by alanine-glyoxylate transaminase / (R)-3-amino-2-methylpropionate-pyruvate transaminase: 128730237.
* L-Cysteine <=> Pyruvate. L-Cysteine + H2O <=> Hydrogen sulfide + Pyruvate + Ammonia (R00782, EC 4.4.1.13). Catalysed by kynurenine---oxoglutarate transaminase / cysteine-S-conjugate beta-lyase / glutamine---phenylpyruvate transaminase: Kyat.
* 3-Sulfino-L-alanine => 3-Sulfinylpyruvate. 3-Sulfino-L-alanine + 2-Oxoglutarate <=> 3-Sulfinylpyruvate + L-Glutamate (R02619, EC 2.6.1.1). Catalysed by aspartate aminotransferase, mitochondrial: Got2 (128726957).
* Mercaptopyruvate => 3-Mercaptolactate. 3-Mercaptolactate + NAD+ <=> Mercaptopyruvate + NADH + H+ (R03104, EC 1.1.1.27). Catalysed by L-lactate dehydrogenase: 128727385.
* L-Cysteine <=> Mercaptopyruvate. L-Cysteine + 2-Oxoglutarate <=> Mercaptopyruvate + Glutamate (R00896, EC 2.6.1.1). Catalysed by aspartate aminotransferase, mitochondrial: Got2.
* L-Cysteate <=> 3-Sulfopyruvate. L-Cysteate + 2-Oxoglutarate <=> 3-Sulfopyruvate + L-Glutamate (R02433, EC 2.6.1.1). Catalysed by aspartate aminotransferase, mitochondrial: Got2.
* L-Cystine => Thiocysteine. L-Cystine + H2O <=> Pyruvate + Ammonia + Thiocysteine (R02408, EC 4.4.1.13). Catalysed by kynurenine---oxoglutarate transaminase / cysteine-S-conjugate beta-lyase / glutamine---phenylpyruvate transaminase: Kyat.
* O-Phospho-L-serine <=> 3-Phosphonooxypyruvate. O-Phospho-L-serine + 2-Oxoglutarate <=> 3-Phosphonooxypyruvate + L-Glutamate (R04173, EC 2.6.1.52). Catalysed by phosphoserine aminotransferase: 128722203.
* (2R)-3-Sulfolactate <=> 3-Sulfopyruvate. (2R)-3-Sulfolactate + NAD+ <=> 3-Sulfopyruvate + NADH + H+ (R07136, EC 1.1.1.37). Catalysed by malate dehydrogenase: Mdh1 (128727081); malate dehydrogenase: Mdh2 (128721896).

The pathway described above: Cysteine and methionine metabolism - Anopheles nili
KEGG pathway anil00270
Class: Metabolism > Amino acid metabolism
